Pathway: Mannose type O-glycan biosynthesis - Colias croceus (clouded yellow)
KEGG pathway ccrc00515
Organism: Colias croceus (clouded yellow) (Eukaryotes > Animals > Insects > Lepidoptera)
Projected from a reference pathway through KEGG orthologs, so not all of it need apply to this organism.
Class: Metabolism > Glycan biosynthesis and metabolism

[Reactions]
* Dolichyl phosphate D-mannose + [Protein]-L-serine => (Man)1 (Ser/Thr)1. Dolichyl phosphate D-mannose + [Protein]-L-serine <=> Dolichyl phosphate + G13027 (R07620, EC 2.4.1.109). Catalysed by dolichyl-phosphate-mannose-protein mannosyltransferase: twisted (123699777), rt (123706242).
* (GalNAc)1 (GlcNAc)1 (Man)1 (Rib-ol)1 (P)2 (Ser/Thr)1 => (GalNAc)1 (GlcNAc)1 (Man)1 (Rib-ol)2 (P)3 (Ser/Thr)1. G13093 + CDP-ribitol <=> G13094 + CMP (R12295, EC 2.7.8.-). Catalysed by fukutin-related protein: 123698871.
* (GalNAc)1 (GlcNAc)1 (Man)1 (Rib-ol)2 (Xyl)1 (P)3 (Ser/Thr)1 => (GalNAc)1 (GlcA)1 (GlcNAc)1 (Man)1 (Rib-ol)2 (Xyl)1 (P)3 (Ser/Thr)1. G13095 + UDP-D-glucuronate <=> G13096 + UDP (R12296, EC 2.4.1.-). Catalysed by beta-1,4-glucuronyltransferase 1: 123691793.
* (GalNAc)1 (GlcA)1 (GlcNAc)1 (Man)1 (Rib-ol)2 (Xyl)1 (P)3 (Ser/Thr)1 => (GalNAc)1 (GlcA)1 (GlcNAc)1 (Man)1 (Rib-ol)2 (Xyl)2 (P)3 (Ser/Thr)1. G13096 + UDP-D-xylose <=> G13097 + UDP (R12297, EC 2.4.2.-). Catalysed by glycosyltransferase-like protein LARGE: 123701216.
* (GalNAc)1 (GlcA)1 (GlcNAc)1 (Man)1 (Rib-ol)2 (Xyl)2 (P)3 (Ser/Thr)1 => (GalNAc)1 (GlcA)2 (GlcNAc)1 (Man)1 (Rib-ol)2 (Xyl)2 (P)3 (Ser/Thr)1. G13097 + UDP-D-glucuronate <=> G13098 + UDP (R12298, EC 2.4.1.-). Catalysed by glycosyltransferase-like protein LARGE: 123701216.
